Organism: Medicago truncatula
Source: MapMan bin assignment (PLAZA 5.0)

Genes assigned to this bin (1):
- Medtr8g070630

MapMan bin: Protein modification > targeting peptide maturation > endomembrane system > site-2 protease (S2P)
Identifier: 18.11.1.3
Parent bin: Protein modification > targeting peptide maturation > endomembrane system
